UMP biosynthesis via de novo pathway in Lactobacillus pasteurii DSM 23907 = CRBIP 24.76

Class: Pyrimidine metabolism. Proteins placed by automatic annotation (unreviewed entries).

Sub-pathway: (S)-dihydroorotate from bicarbonate
Step 1 of 3: carbamoyl-phosphate synthase (glutamine-hydrolyzing) (EC 6.3.5.5); glutaminase (EC 3.5.1.2). Genes: carA (BN53_02965, I7LDM8)
  hydrogencarbonate + L-glutamine + 2 ATP + H2O = carbamoyl phosphate + L-glutamate + 2 ADP + phosphate + 2 H(+) [RHEA:18633]
  L-glutamine + H2O = L-glutamate + NH4(+) [RHEA:15889]
Step 1 of 3: carbamoyl-phosphate synthase (glutamine-hydrolyzing) (EC 6.3.5.5); carbamoyl-phosphate synthase (ammonia) (EC 6.3.4.16). Genes: carB (BN53_02970, I7KL44)
  hydrogencarbonate + L-glutamine + 2 ATP + H2O = carbamoyl phosphate + L-glutamate + 2 ADP + phosphate + 2 H(+) [RHEA:18633]
  hydrogencarbonate + NH4(+) + 2 ATP = carbamoyl phosphate + 2 ADP + phosphate + 2 H(+) [RHEA:18029]
Step 2 of 3: aspartate carbamoyltransferase (EC 2.1.3.2). Genes: pyrB (BN53_02955, I7LAX4)
  carbamoyl phosphate + L-aspartate = N-carbamoyl-L-aspartate + phosphate + H(+) [RHEA:20013]
Step 3 of 3: dihydroorotase (EC 3.5.2.3). Genes: pyrC (BN53_02960, I7IZE5)
  (S)-dihydroorotate + H2O = N-carbamoyl-L-aspartate + H(+) [RHEA:24296]

Sub-pathway: UMP from orotate
Step 1 of 2: orotate phosphoribosyltransferase (EC 2.4.2.10). Genes: pyrE (BN53_02935, I7IZE4)
  orotidine 5'-phosphate + diphosphate = orotate + 5-phospho-alpha-D-ribose 1-diphosphate [RHEA:10380]
Step 2 of 2: orotidine-5'-phosphate decarboxylase (EC 4.1.1.23). Genes: pyrF (BN53_02940, I7LDM6)
  orotidine 5'-phosphate + H(+) = UMP + CO2 [RHEA:11596]

Not placed at a step:
Member: dihydroorotate oxidase (fumarate) (EC 1.3.98.1). Genes: pyrD (BN53_02945, I7KL42)
  (S)-dihydroorotate + fumarate = orotate + succinate [RHEA:30059]
  (S)-dihydroorotate + A = orotate + AH2 [RHEA:18073]
